Galactose metabolism in Sphingomonas abaci

Class: Carbohydrate metabolism. Proteins placed by automatic annotation (unreviewed entries).

Member: UDP-glucose 4-epimerase (EC 5.1.3.2). Genes: GGQ96_000807 (A0A7W7AGS7)
  UDP-alpha-D-glucose = UDP-alpha-D-galactose [RHEA:22168]
